Organism: Zoysia japonica ssp. nagirizaki
Source: MapMan bin assignment (PLAZA 5.0)

Genes assigned to this bin (2):
- Zjn_sc00030.1.g02320.1.am.mkhc
- Zjn_sc00051.1.g00980.1.am.mkhc

MapMan bin: Chromatin organisation > DNA methylation > RNA-independent DNA methylation > DNA methyltransferase (MET)
Identifier: 12.5.2.2
Parent bin: Chromatin organisation > DNA methylation > RNA-independent DNA methylation
